Selenocysteinyl-tRNA(Sec) biosynthesis in Sphingomonas adhaesiva

Class: Aminoacyl-tRNA biosynthesis. Proteins placed by automatic annotation (unreviewed entries).

Sub-pathway: L-seryl-tRNA(Sec) from L-serine and tRNA(Sec)
Step 1 of 1: serine--tRNA ligase (EC 6.1.1.11). Genes: serS (COA07_02770, A0A2A4IBP5)
  tRNA(Ser) + L-serine + ATP = L-seryl-tRNA(Ser) + AMP + diphosphate + H(+) [RHEA:12292]
  tRNA(Sec) + L-serine + ATP = L-seryl-tRNA(Sec) + AMP + diphosphate + H(+) [RHEA:42580]
